Biotin metabolism in Raoultibacter timonensis
Subsystem of 1907662.33 (emmamglass/ProbioticsAndWomensHealth), a genome-scale metabolic model of Raoultibacter timonensis. It holds 4 reactions and 7 genes.
The model file names no subsystems; reactions are grouped by the subsystem or pathway that their identifiers have in BiGG, VMH, KEGG or MetaCyc, so a group may be only a fragment of its pathway.
Gene identifiers with a prefix, such as vas:GT360_05015, appear to be sequence matches in KEGG and can belong to other species.

1. S-Adenosyl-L-Methionine:Malonyl-Coa O-Methyltransferase (rxn16385_c), EC 2.1.1.197
   S-Adenosyl-L-methionine + Malonyl-CoA <-> Malonyl-CoA methyl ester + S-Adenosyl-homocysteine  (cytosol)
   Genes: vas:GT360_05015 or vvu:VV1_2941 or aym:YM304_13540

2. Biotin:CoA ligase (AMP-forming) (rxn00792_c), EC 6.2.1.11, 6.3.4.10, 6.3.4.11
   BIOT + ATP -> Biotinyl-5-AMP + PPi  (cytosol)
   Genes: wci:WS105_0555 or ele:Elen_2894 or ele:Elen_2684

3. Biotinyl-5'-AMP:apo-[carboxylase] ligase (AMP-forming) (rxn06864_c), EC 6.3.4.10, 6.3.4.11, 6.3.4.15
   Apo-[carboxylase] + Biotinyl-5-AMP <-> Holo-[carboxylase] + AMP + 2 H+  (cytosol)
   Genes: wci:WS105_0555 or ele:Elen_2894 or ele:Elen_2684

4. 7,8-Diaminononanoate:carbon-dioxide cyclo-ligase (rxn27785_c), EC 6.3.3.3
   7-8-Diaminononanoate + ATP + CO2 -> Dethiobiotin + ADP + Phosphate + 3 H+  (cytosol)
   Genes: sgl:SG1466